Organism: Falsiruegeria mediterranea M17. Proteins placed by automatic annotation (unreviewed entries).

Sub-pathway: heme A from heme O
Step 1 of 1: heme a synthase (EC 1.17.99.9). Genes: ctaA (TRM7615_03371, A0A2R8CBS1)
  Fe(II)-heme o + 2 A + H2O = Fe(II)-heme a + 2 AH2 [RHEA:63388]

Pathway: heme A biosynthesis (porphyrin-containing compound metabolism) in Falsiruegeria mediterranea M17.
